Protein biosynthesis > ribosome biogenesis > large ribosomal subunit (LSU) > LSU processome > pre-60S ribosomal subunit nuclear assembly > PES-BOP1-WDR12 (PeBoW) complex > component BOP1
Spirodela polyrhiza, MapMan bin assignment (PLAZA 5.0)

Identifier: 17.1.2.2.1.10.2
Parent bin: Protein biosynthesis > ribosome biogenesis > large ribosomal subunit (LSU) > LSU processome > pre-60S ribosomal subunit nuclear assembly > PES-BOP1-WDR12 (PeBoW) complex

Genes assigned to this bin (1):
- Spipo9G0066700
